Pyrimidine metabolism in Sulfurisphaera tokodaii str. 7
Subsystem of KBase model GCF_000011205.1, a genome-scale metabolic model of Sulfurisphaera tokodaii str. 7. It holds 30 reactions and 24 genes.
The model file names no subsystems; reactions are grouped by the subsystem or pathway that their identifiers have in BiGG, VMH, KEGG or MetaCyc, so a group may be only a fragment of its pathway.

1. ATP:CMP phosphotransferase, EC 2.7.4.14, 2.7.4.25
   ATP + CMP + H+ <=> ADP + CDP  (cytosol)
   Genes: cmk

2. ATP:CDP phosphotransferase, EC 2.7.4.6
   ATP + CDP <=> ADP + CTP  (cytosol)
   Genes: ndk

3. UTP:ammonia ligase(ADP-forming), EC 6.3.4.2
   ATP + NH3 + UTP <=> ADP + Phosphate + CTP + 2 H+  (cytosol)
   Genes: STK_RS01310

4. CTP aminohydrolase, EC 3.5.4.13
   H2O + CTP + H+ => NH3 + UTP  (cytosol)
   Genes: STK_RS09125 and dcd

5. UTP:L-glutamine amido-ligase (ADP-forming), EC 6.3.4.2
   H2O + ATP + L-Glutamine + UTP => ADP + Phosphate + L-Glutamate + CTP + 2 H+  (cytosol)
   Genes: STK_RS01310

6. 2'-Deoxyuridine 5'-triphosphate:oxydized-thioredoxin 2'-oxidoreductase, EC 1.17.4.2
   CTP + trdrd => H2O + dCTP + trdox  (cytosol)

7. ATP:dCDP phosphotransferase, EC 2.7.4.6
   ATP + dCDP <=> ADP + dCTP  (cytosol)
   Genes: ndk

8. dCTP aminohydrolase, EC 3.5.4.13
   H2O + H+ + dCTP => NH3 + dUTP  (cytosol)
   Genes: STK_RS09125 and dcd

9. ATP:dUDP phosphotransferase, EC 2.7.4.6
   ATP + dUDP <=> ADP + dUTP  (cytosol)
   Genes: ndk

10. NADPH:oxidized-thioredoxin oxidoreductase, EC 1.6.4.5, 1.8.1.9
   NADPH + H+ + trdox <=> NADP + trdrd  (cytosol)
   Genes: trxB and STK_RS11805 and STK_RS02510

11. ATP:UDP phosphotransferase, EC 2.7.4.6
   ATP + UDP <=> ADP + UTP  (cytosol)
   Genes: ndk

12. ATP:dCMP phosphotransferase, EC 2.7.4.14, 2.7.4.25
   ATP + H+ + dCMP <=> ADP + dCDP  (cytosol)
   Genes: cmk

13. Cytosine aminohydrolase, EC 3.5.4.1
   H2O + H+ + Cytosine => NH3 + Uracil  (cytosol)
   Genes: STK_RS05635 and STK_RS13235

14. UMP:diphosphate phospho-alpha-D-ribosyltransferase, EC 2.4.2.9
   Uracil + PRPP => PPi + H+ + UMP  (cytosol)
   Genes: upp

15. ATP:UMP phosphotransferase, EC 2.7.4.14, 2.7.4.22, 2.7.4.4
   ATP + H+ + UMP => ADP + UDP  (cytosol)

16. deoxyuridine:orthophosphate 2-deoxy-D-ribosyltransferase, EC 2.4.2.1, 2.4.2.23, 2.4.2.3
   Phosphate + Deoxyuridine <=> Uracil + deoxyribose-1-phosphate  (cytosol)
   Genes: STK_RS05410

17. Orotidine-5'-phosphate:diphosphate phospho-alpha-D-ribosyl-transferase, EC 2.4.2.10
   PRPP + Orotate => PPi + H+ + Orotidylic acid  (cytosol)
   Genes: pyrE

18. orotidine-5'-phosphate carboxy-lyase (UMP-forming), EC 4.1.1.23
   H+ + Orotidylic acid => CO2 + UMP  (cytosol)
   Genes: STK_RS08295

19. (S)-Dihydroorotate amidohydrolase, EC 3.5.2.3
   H2O + S-Dihydroorotate <=> H+ + N-Carbamoyl-L-aspartate  (cytosol)
   Genes: pyrC

20. ITP:cytidine 5'-phosphotransferase, EC 2.7.1.48
   ITP + Cytidine <=> CMP + H+ + IDP  (cytosol)
   Genes: cmk

21. 5-Methylcytosine aminohydrolase, EC 3.5.4.1
   H2O + H+ + 5-Methylcytosine => NH3 + Thymine  (cytosol)
   Genes: STK_RS05635 and STK_RS13235

22. P1,P4-bis(5'-uridyl)-tetraphosphate uridylohydrolase, EC 3.6.1.17
   H2O + UppppU => UTP + H+ + UMP  (cytosol)
   Genes: STK_RS08235

23. hydrogen-carbonate:L-glutamine amido-ligase (ADP-forming, carbamate-phosphorylating), EC 6.3.5.5
   H2O + 2 ATP + L-Glutamine + H2CO3 => 2 ADP + Phosphate + L-Glutamate + 2 H+ + Carbamoylphosphate  (cytosol)
   Genes: carA and carB

24. Carbamoyl-phosphate:L-aspartate carbamoyltransferase, EC 2.1.3.2
   L-Aspartate + Carbamoylphosphate => Phosphate + H+ + N-Carbamoyl-L-aspartate  (cytosol)
   Genes: pyrB or pyrI

25. 5,6-Dihydrouracil amidohydrolase, EC 3.5.2.2
   H2O + Hydrouracil => H+ + 3-Ureidopropanoate  (cytosol)
   Genes: STK_RS05620 and hydA and STK_RS05665

26. 5,6-Dihydrothymine amidohydrolase, EC 3.5.2.2
   H2O + Dihydrothymine => H+ + 3-Ureidoisobutyrate  (cytosol)
   Genes: hydA and STK_RS05620 and STK_RS05665

27. ATP:dUMP phosphotransferase, EC 2.7.4.4, 2.7.4.9
   ADP + dUDP => ATP + H+ + dUMP  (cytosol)

28. 5,10-methylenetetrahydrofolate,NADPH:dUMP C-methyltransferase, EC 2.1.1.148
   5-10-Methylenetetrahydrofolate + dUMP + FADH2 => FAD + H+ + Tetrahydrofolate + dTMP  (cytosol)

29. ATP:dTMP phosphotransferase, EC 2.7.4.12, 2.7.4.13, 2.7.4.9
   ATP + H+ + dTMP <=> ADP + dTDP  (cytosol)
   Genes: tmk and tmk

30. ATP:dTDP phosphotransferase, EC 2.7.4.6
   ATP + dTDP <=> ADP + TTP  (cytosol)
   Genes: ndk